Alternate Carbon Metabolism in Erythrobacter litoralis HTCC2594
Subsystem of EMBL GEMs Erythrobacter litoralis HTCC2594, a genome-scale metabolic model of Erythrobacter litoralis HTCC2594. It holds 57 reactions and 43 genes.
The model file names no subsystems; reactions are grouped by the subsystem or pathway that their identifiers have in BiGG, VMH, KEGG or MetaCyc, so a group may be only a fragment of its pathway.

1. 5-dehydro-D-gluconate reductase, EC 1.1.1.69
   5-Dehydro-D-gluconate + H+ + Nicotinamide adenine dinucleotide phosphate - reduced <=> D-Gluconate + Nicotinamide adenine dinucleotide phosphate  (cytosol)
   Genes: WP_041685930.1

2. Acetate-CoA ligase (ADP-forming), EC 6.2.1.13
   ATP + Coenzyme A + Propionate (n-C3:0) => ADP + Phosphate + Propanoyl-CoA  (cytosol)
   Genes: WP_011413860.1

3. Pyruvate synthase
   2-Oxobutanoate + Coenzyme A + Ferredoxin (oxidized form 4:2) <=> CO2 + H+ + Propanoyl-CoA + Ferredoxin (reduced form 4:2)  (cytosol)

4. Butyraldehyde:ferredoxin oxidoreductase
   Butanal + H2O + Ferredoxin (oxidized form 4:2) <=> Butyrate (n-C4:0) + 3 H+ + Ferredoxin (reduced form 4:2)  (cytosol)

5. 4-methyl-2-oxopentaoate dehydrogenase (ferredoxin)
   4-Methyl-2-oxopentanoate + Coenzyme A + Ferredoxin (oxidized form 4:2) <=> CO2 + H+ + Isovaleryl-CoA + Ferredoxin (reduced form 4:2)  (cytosol)

6. 3-oxoacid CoA-transferase (Succinyl-CoA: 3-methylbutanoate)
   Succinyl-CoA + 3-Methylbutanoic acid <=> Succinate + Isovaleryl-CoA  (cytosol)

7. N-acetylmuramate 6-phosphate hydrolase, EC 4.2.1.126
   N-acetylmuramate 6-phosphate + H2O => N-Acetyl-D-glucosamine 6-phosphate + D-Lactate  (cytosol)

8. Alcohol dehydrogenase (glycerol), EC 1.1.1.72
   D-Glyceraldehyde + H+ + Nicotinamide adenine dinucleotide - reduced <=> Glycerol + Nicotinamide adenine dinucleotide  (cytosol)
   Genes: WP_011415190.1

9. Glycerol kinase, EC 2.7.1.30
   ATP + Glycerol => ADP + Glycerol 3-phosphate + H+  (cytosol)
   Genes: WP_011413066.1

10. Glycerol-3-phosphate dehydrogenase (NADP), EC 1.1.1.94
   Glycerol 3-phosphate + Nicotinamide adenine dinucleotide phosphate <=> Dihydroxyacetone phosphate + H+ + Nicotinamide adenine dinucleotide phosphate - reduced  (cytosol)
   Genes: WP_011414753.1

11. Alkaline phosphatase, EC 3.1.3.2
   Dihydroxyacetone phosphate + H2O => Dihydroxyacetone + Phosphate  (cytosol)
   Genes: WP_011415307.1

12. Aldehyde dehydrogenase (phenylacetaldehyde, NAD), EC 1.2.1.5
   H2O + Nicotinamide adenine dinucleotide + Phenylacetaldehyde <=> 2 H+ + Nicotinamide adenine dinucleotide - reduced + Phenylacetic acid  (cytosol)
   Genes: WP_010412709.1 or WP_011414765.1

13. Aldehyde dehydrogenase (butanal, NAD)
   Butanal + H2O + Nicotinamide adenine dinucleotide => Butyrate (n-C4:0) + 2 H+ + Nicotinamide adenine dinucleotide - reduced  (cytosol)
   Genes: WP_011414765.1

14. Allantoate amidohydrolase, EC 3.5.3.9
   Allantoate + 2 H+ + 2 H2O => CO2 + 2 Ammonium + (-)-Ureidoglycolate  (cytosol)

15. L-fucose isomerase, EC 5.3.1.3
   D Arabinose <=> D-Ribulose  (cytosol)
   Genes: WP_011415754.1

16. 3,5-cyclic-nucleotide phosphodiesterase
   H2O + Cyclic diguanosine monophosphate => H+ + 5-Phosphoguanylyl(3->5)guanosine  (cytosol)
   Genes: WP_011413455.1 or WP_011413471.1 or WP_011414181.1 or WP_011414382.1

17. A-galactosidase (melibiose), EC 3.2.1.22
   H2O + Melibiose => D-Galactose + D-Glucose  (cytosol)
   Genes: WP_011413671.1

18. Galactokinase, EC 2.7.1.6
   ATP + D-Galactose <=> ADP + Alpha-D-Galactose 1-phosphate + H+  (cytosol)
   Genes: WP_011413668.1

19. UDPglucose--hexose-1-phosphate uridylyltransferase, EC 2.7.7.12
   Alpha-D-Galactose 1-phosphate + UDPglucose <=> D-Glucose 1-phosphate + UDPgalactose  (cytosol)

20. UDPglucose 4-epimerase, EC 5.1.3.2
   UDPglucose <=> UDPgalactose  (cytosol)
   Genes: WP_011413341.1 or WP_011413905.1 or WP_011415101.1 or WP_011415588.1

21. 4-hydroxy-2-oxopentanoate aldolase, EC 4.1.3.39
   4-Hydroxy-2-oxopentanoate => Acetaldehyde + Pyruvate  (cytosol)

22. Aldehyde dehydrogenase (acetaldehyde, NAD), EC 1.2.1.5
   Acetaldehyde + H2O + Nicotinamide adenine dinucleotide => Acetate + 2 H+ + Nicotinamide adenine dinucleotide - reduced  (cytosol)
   Genes: WP_010412709.1 or WP_011414765.1

23. Hydroxypyruvate reductase (NADH), EC 1.1.1.81
   H+ + Hydroxypyruvate + Nicotinamide adenine dinucleotide - reduced => (R)-Glycerate + Nicotinamide adenine dinucleotide  (cytosol)
   Genes: WP_011413362.1 or WP_011414272.1

24. Hydroxypyruvate reductase (NADPH), EC 1.1.1.81
   H+ + Hydroxypyruvate + Nicotinamide adenine dinucleotide phosphate - reduced => (R)-Glycerate + Nicotinamide adenine dinucleotide phosphate  (cytosol)
   Genes: WP_011414272.1

25. L-idonate 5-dehydrogenase, EC 1.1.1.366
   5-Dehydro-D-gluconate + H+ + Nicotinamide adenine dinucleotide - reduced <=> L-Idonate + Nicotinamide adenine dinucleotide  (cytosol)

26. B-galactosidase, EC 3.2.1.23
   H2O + Lactose => D-Galactose + D-Glucose  (cytosol)
   Genes: WP_011413710.1

27. Lactaldehyde dehydrogenase, EC 1.2.1.22
   H2O + L-Lactaldehyde + Nicotinamide adenine dinucleotide => 2 H+ + L-Lactate + Nicotinamide adenine dinucleotide - reduced  (cytosol)
   Genes: WP_011414765.1 or WP_011415190.1

28. 2-methylcitrate dehydratase, EC 4.2.1.79
   2-Methylcitrate => Cis-2-Methylaconitate + H2O  (cytosol)

29. 2-methylisocitrate dehydratase, EC 4.2.1.99
   Cis-2-Methylaconitate + H2O <=> Methylisocitrate  (cytosol)
   Genes: WP_011414999.1

30. Maltodextrin glucosidase (maltoheptaose), EC 3.2.1.20
   H2O + Maltoheptaose => D-Glucose + Maltohexaose  (cytosol)
   Genes: WP_011413603.1

31. Maltodextrin glucosidase (maltohexaose), EC 3.2.1.20
   H2O + Maltohexaose => D-Glucose + Maltopentaose  (cytosol)
   Genes: WP_011413603.1

32. Maltodextrin glucosidase (maltopentaose), EC 3.2.1.74
   H2O + Maltopentaose => D-Glucose + Maltotetraose  (cytosol)
   Genes: WP_011413603.1

33. Maltodextrin glucosidase (maltotetraose)
   H2O + Maltotetraose => D-Glucose + Maltotriose  (cytosol)
   Genes: WP_011413603.1

34. Maltodextrin glucosidase (maltotriose), EC 3.2.1.20
   H2O + Maltotriose => D-Glucose + Maltose  (cytosol)
   Genes: WP_011413603.1

35. Maltose trehalose isomerase, EC 5.4.99.16
   Trehalose <=> Maltose  (cytosol)
   Genes: WP_011413597.1

36. Methylmalonyl-CoA mutase
   Succinyl-CoA => (S)-Methylmalonyl-CoA  (cytosol)
   Genes: WP_011413910.1

37. Methylmalonyl-CoA decarboxylase, EC 4.1.1.9
   H+ + (S)-Methylmalonyl-CoA => CO2 + Propanoyl-CoA  (cytosol)

38. Methylmalonyl-CoA epimerase, EC 5.1.99.1
   (R)-Methylmalonyl-CoA <=> (S)-Methylmalonyl-CoA  (cytosol)
   Genes: WP_011412981.1 or WP_011413907.1

39. Methylmalonyl-CoA mutase, EC 5.4.99.2
   Succinyl-CoA => (R)-Methylmalonyl-CoA  (cytosol)
   Genes: WP_011413910.1

40. Ring 1,2-phenylacetyl-CoA epoxidase (NADPH)
   H+ + Nicotinamide adenine dinucleotide phosphate - reduced + O2 + Phenylacetyl-CoA => H2O + Nicotinamide adenine dinucleotide phosphate + Ring 1,2-epoxyphenylacetyl-CoA  (cytosol)

41. Ring 1,2-epoxyphenylacetyl-CoA isomerase (oxepin-CoA forming)
   Ring 1,2-epoxyphenylacetyl-CoA <=> 2-oxepin-2(3H)-ylideneacetyl-CoA  (cytosol)
   Genes: WP_049762533.1

42. Oxepin-CoA hydrolase/ 3-oxo-5,6-dehydrosuberyl-CoA semialdehyde dehydrogenase (NADP+)
   2-oxepin-2(3H)-ylideneacetyl-CoA + 2 H2O + Nicotinamide adenine dinucleotide phosphate => 3-oxo-5,6-dehydrosuberyl-CoA + 2 H+ + Nicotinamide adenine dinucleotide phosphate - reduced  (cytosol)
   Genes: WP_011415333.1

43. 3-oxo-5,6-dehydrosuberyl-CoA thiolase, EC 2.3.1.223
   3-oxo-5,6-dehydrosuberyl-CoA + Coenzyme A => 2,3-dehydroadipyl-CoA + Acetyl-CoA  (cytosol)
   Genes: WP_041686051.1 and WP_049762533.1

44. 2,3-dehydroadipyl-CoA hydratase, EC 4.2.1.17
   2,3-dehydroadipyl-CoA + H2O <=> (3S)-3-Hydroxyadipyl-CoA  (cytosol)
   Genes: WP_011413034.1 or WP_011415062.1

45. 3-hydroxyadipyl-CoA dehydrogenase (NAD+), EC 1.1.1.35
   (3S)-3-Hydroxyadipyl-CoA + Nicotinamide adenine dinucleotide <=> H+ + Nicotinamide adenine dinucleotide - reduced + 3-Oxoadipyl-CoA  (cytosol)

46. Phosphoglycolate phosphatase, EC 3.1.3.18
   2-Phosphoglycolate + H2O => Glycolate + Phosphate  (cytosol)
   Genes: WP_011413236.1 or WP_011414686.1

47. Glycolate oxidase
   2-Demethylmenaquinone 8 + Glycolate => 2-Demethylmenaquinol 8 + Glyoxylate  (cytosol)

48. Phosphomannomutase, EC 5.4.2.8
   D-Mannose 1-phosphate <=> D-Mannose 6-phosphate  (cytosol)
   Genes: WP_011415657.1

49. Mannose-6-phosphate isomerase, EC 5.3.1.8
   D-Mannose 6-phosphate <=> D-Fructose 6-phosphate  (cytosol)
   Genes: WP_041685365.1

50. Sucrose hydrolyzing enzyme, EC 3.2.1.48
   H2O + Sucrose => D-Fructose + D-Glucose  (cytosol)
   Genes: WP_011413603.1

51. Hexokinase (D-fructose:ATP), EC 2.7.1.4
   ATP + D-Fructose => ADP + D-Fructose 6-phosphate + H+  (cytosol)
   Genes: WP_011413811.1 or WP_011415458.1

52. Taurine dioxygenase, EC 1.14.11.17
   2-Oxoglutarate + O2 + Taurine => Aminoacetaldehyde + CO2 + H+ + Sulfite + Succinate  (cytosol)
   Genes: WP_011413881.1

53. Formyl-CoA Transferase, EC 2.8.3.16
   Formyl-CoA + Oxalate <=> Formate + Oxalyl-CoA  (cytosol)
   Genes: WP_011415773.1

54. Oxalyl-CoA decarboxylase, EC 4.1.1.8
   H+ + Oxalyl-CoA => CO2 + Formyl-CoA  (cytosol)

55. Trehalose-6-phosphate hydrolase, EC 3.2.1.93
   H2O + Alpha,alpha'-Trehalose 6-phosphate => D-Glucose 6-phosphate + D-Glucose  (cytosol)
   Genes: WP_011413597.1 or WP_011413603.1

56. Alpha,alpha-trehalose-phosphate synthase (UDP-forming), EC 2.4.1.15
   D-Glucose 6-phosphate + UDPglucose => H+ + Alpha,alpha'-Trehalose 6-phosphate + UDP  (cytosol)
   Genes: WP_011413866.1

57. Trehalose-phosphatase, EC 3.1.3.12
   H2O + Alpha,alpha'-Trehalose 6-phosphate => Phosphate + Trehalose  (cytosol)
   Genes: WP_011413866.1 or WP_081432282.1

Genes: WP_041685930.1, WP_011413860.1, WP_011415190.1, WP_010412709.1, WP_011414765.1, WP_011415307.1, WP_011415754.1, WP_011413455.1, WP_011413471.1, WP_011414181.1, WP_011414382.1, WP_011413034.1, WP_011415062.1, WP_011415773.1, WP_011414753.1, WP_011413668.1, WP_011413671.1, WP_011413066.1, WP_011413811.1, WP_011415458.1, WP_011413362.1, WP_011414272.1, WP_011413710.1, WP_041685365.1, WP_011414999.1, WP_011413603.1, WP_011412981.1, WP_011413907.1, WP_011413910.1, WP_011413597.1, WP_011415333.1, WP_041686051.1, WP_049762533.1, WP_011413236.1, WP_011414686.1, WP_011415657.1, WP_011413881.1, WP_011413866.1, WP_081432282.1, WP_011413341.1, WP_011413905.1, WP_011415101.1, WP_011415588.1